Pathway: Phosphonate and phosphinate metabolism - Klebsiella pasteurii
KEGG pathway kpas00440
Organism: Klebsiella pasteurii (Prokaryotes > Bacteria > Enterobacteria > Klebsiella)
Genes are placed on KEGG's reference pathway by orthology. The organism may not use every step.
Class: Metabolism > Metabolism of other amino acids

Natural products containing carbon-phosphorous bonds, so-called C-P compounds, are derivatives of phosphonate and phosphinate with substitution of alkyl group for hydrogen of phosphorus-hydrogen bonds. C-P compounds have been found in many organisms, but only protists and bacteria, mostly Actinobacteria, have biosynthetic capacity. A common reaction in the biosynthetic pathway is C-P bond forming reaction from phosphoenolpyruvate (PEP) to phosphonopyruvate (PnPy) catalyzed by PEP phosphomutase. 2-Aminoethylphosphonate (AEP) is the most abundant C-P compound in the natural world. AEP derivatives include phosphonoprotein, phosphonoglycan, and phosphonolipid. Other known C-P compounds are bioactive substances used in medicine (antibiotics) and agriculture (herbicide) such as fosfomycin, FR-33289, rhizocticin, and bialaphos.

## Reactions
* Methylphosphonate => alpha-D-Ribose 1-methylphosphonate 5-triphosphate. ATP + Methylphosphonate <=> alpha-D-Ribose 1-methylphosphonate 5-triphosphate + Adenine (R10185, EC 2.7.8.37). Catalysed by alpha-D-ribose 1-methylphosphonate 5-triphosphate synthase subunit PhnL: phnL (LUW96_08695); alpha-D-ribose 1-methylphosphonate 5-triphosphate synthase subunit PhnI: LUW96_08710; alpha-D-ribose 1-methylphosphonate 5-triphosphate synthase subunit PhnH: phnH (LUW96_08715); alpha-D-ribose 1-methylphosphonate 5-triphosphate synthase subunit PhnG: phnG (LUW96_08720).
* alpha-D-Ribose 1-methylphosphonate 5-triphosphate => alpha-D-Ribose 1-methylphosphonate 5-phosphate. alpha-D-Ribose 1-methylphosphonate 5-triphosphate + H2O <=> alpha-D-Ribose 1-methylphosphonate 5-phosphate + Diphosphate (R10186, EC 3.6.1.63). Catalysed by alpha-D-ribose 1-methylphosphonate 5-triphosphate diphosphatase: phnM (LUW96_08690).
* alpha-D-Ribose 1-methylphosphonate 5-phosphate => Methane + alpha-D-Ribose 1,2-cyclic phosphate 5-phosphate. alpha-D-Ribose 1-methylphosphonate 5-phosphate + S-Adenosyl-L-methionine + Reduced acceptor <=> alpha-D-Ribose 1,2-cyclic phosphate 5-phosphate + Methane + L-Methionine + 5'-Deoxyadenosine + Acceptor (R10204, EC 4.7.1.1). Catalysed by alpha-D-ribose 1-methylphosphonate 5-phosphate C-P lyase: LUW96_08705.
* alpha-D-Ribose 1,2-cyclic phosphate 5-phosphate => D-Ribose 1,5-bisphosphate. alpha-D-Ribose 1,2-cyclic phosphate 5-phosphate + H2O <=> D-Ribose 1,5-bisphosphate (R10205, EC 3.1.4.55). Catalysed by phosphoribosyl 1,2-cyclic phosphate phosphodiesterase: phnP (LUW96_08680).
